One subsystem of Minicystis-rosea (paromita98/RECONSTRUCTION-OF-GENOME-SCALE-METABOLIC-MODEL), a genome-scale metabolic model of Minicystis rosea: 8 reactions.

- NAD + Lithocholate ⇌ H+ + NADH + 3-Oxo-5beta-cholanate in the cytosol. 3alpha-Hydroxy-5beta-cholanate:NAD+ oxidoreductase (EC 1.1.1.52), no gene assigned. KEGG R04139; MetaNetX MNXR108682.
- NAD + Isolithocholate ⇌ H+ + NADH + 3-Oxo-5beta-cholanate in the cytosol. 3beta-hydroxycholanate 3-dehydrogenase (NAD+) forming isoLCA (EC 1.1.1.391), no gene assigned.
- NAD + Cholate ⇌ H+ + NADH + (5beta,7alpha,12alpha)-7,12-dihydroxy-3-oxocholan-24-oate in the cytosol. 3,7,12-trioxo-5beta-cholanate dehydrogenase (EC 1.1.1.52), no gene assigned.
- H+ + NADH + (5beta,7alpha,12alpha)-7,12-dihydroxy-3-oxocholan-24-oate ⇌ NAD + (3beta,5beta,7alpha,12alpha)-3,7,12-trihydroxycholan-24-oate in the cytosol. 3beta-hydroxysteroid dehydrogenase (EC 1.1.1.391), no gene assigned.
- NAD + 3beta,12alpha-dihydroxy-5beta-cholan-24-oate ⇌ H+ + NADH + (5beta,12alpha)-12-hydroxy-3-oxocholan-24-oate in the cytosol. 3beta-hydroxycholanate 3-dehydrogenase (NAD+) forming isoDCA (EC 1.1.1.391), no gene assigned.
- NAD + Deoxycholate ⇌ H+ + NADH + (5beta,12alpha)-12-hydroxy-3-oxocholan-24-oate in the cytosol. 3alpha-hydroxycholanate dehydrogenase (NAD+) utilizing DCA (EC 1.1.1.52), no gene assigned.
- NAD [cytosol] + Cholate [extracellular space] ⇌ H+ [cytosol] + NADH [cytosol] + (5beta,7alpha,12alpha)-7,12-dihydroxy-3-oxocholan-24-oate [extracellular space]. 3-alpha hydroxysteroid dehydrogenase, NAD+ dependent (EC 1.1.1.52), no gene assigned.
- H+ [cytosol] + NADH [cytosol] + (5beta,7alpha,12alpha)-7,12-dihydroxy-3-oxocholan-24-oate [extracellular space] ⇌ NAD [cytosol] + (3beta,5beta,7alpha,12alpha)-3,7,12-trihydroxycholan-24-oate [extracellular space]. 3-beta hydroxysteroid dehydrogenase, NAD+ dependent (EC 1.1.1.391), no gene assigned.

Subsystem: iso-bile acids biosynthesis I